Terpenoid backbone biosynthesis - Flavobacterium kingsejongi
KEGG pathway fki00900
Organism: Flavobacterium kingsejongi (Prokaryotes > Bacteria > Bacteroidota > Flavobacterium)
Projected from a reference pathway through KEGG orthologs, so not all of it need apply to this organism.
Class: Metabolism > Metabolism of terpenoids and polyketides

[C10-C20 isoprenoid biosynthesis, bacteria (module M00364, complete in this genome)]
1) Dimethylallyl diphosphate + Isopentenyl diphosphate => Geranyl diphosphate. Dimethylallyl diphosphate + Isopentenyl diphosphate <=> Diphosphate + Geranyl diphosphate (R01658, EC 2.5.1.1). Catalysed by geranylgeranyl diphosphate synthase, type II: FK004_06425.
2) Geranyl diphosphate + Isopentenyl diphosphate => trans,trans-Farnesyl diphosphate. Geranyl diphosphate + Isopentenyl diphosphate <=> Diphosphate + trans,trans-Farnesyl diphosphate (R02003, EC 2.5.1.10). Catalysed by geranylgeranyl diphosphate synthase, type II: FK004_06425.
3) trans,trans-Farnesyl diphosphate + Isopentenyl diphosphate => Geranylgeranyl diphosphate. trans,trans-Farnesyl diphosphate + Isopentenyl diphosphate <=> Diphosphate + Geranylgeranyl diphosphate (R02061, EC 2.5.1.29). Catalysed by geranylgeranyl diphosphate synthase, type II: FK004_06425.

[C5 isoprenoid biosynthesis, mevalonate pathway (module M00095, partly present)]
1) Acetyl-CoA <=> Acetoacetyl-CoA. 2 Acetyl-CoA <=> CoA + Acetoacetyl-CoA (R00238, EC 2.3.1.9). Catalysed by acetyl-CoA C-acetyltransferase: FK004_15055.
2) Acetoacetyl-CoA + Acetyl-CoA => (S)-3-Hydroxy-3-methylglutaryl-CoA. (S)-3-Hydroxy-3-methylglutaryl-CoA + CoA <=> Acetyl-CoA + H2O + Acetoacetyl-CoA (R01978, EC 2.3.3.10). Catalysed by hydroxymethylglutaryl-CoA synthase: FK004_13800.
3) (S)-3-Hydroxy-3-methylglutaryl-CoA => (R)-Mevalonate. Reaction R02082. No gene is listed for this step.
4) (R)-Mevalonate => (R)-5-Phosphomevalonate. ATP + (R)-Mevalonate <=> ADP + (R)-5-Phosphomevalonate (R02245, EC 2.7.1.36). Catalysed by mevalonate kinase: FK004_07490.
5) (R)-5-Phosphomevalonate => (R)-5-Diphosphomevalonate. Reaction R03245. No gene is listed for this step.
6) (R)-5-Diphosphomevalonate => Isopentenyl diphosphate. ATP + (R)-5-Diphosphomevalonate <=> ADP + Orthophosphate + Isopentenyl diphosphate + CO2 (R01121, EC 4.1.1.33). Catalysed by diphosphomevalonate decarboxylase: FK004_07485.
7) Isopentenyl diphosphate <=> Dimethylallyl diphosphate (R01123, EC 5.3.3.2). Catalysed by isopentenyl-diphosphate Delta-isomerase: FK004_09250.

[Further reactions]
  (S)-3-Hydroxy-3-methylglutaryl-CoA <=> (R)-Mevalonate. (R)-Mevalonate + CoA + 2 NAD+ <=> (S)-3-Hydroxy-3-methylglutaryl-CoA + 2 NADH + 2 H+ (R02081, EC 1.1.1.88). Catalysed by hydroxymethylglutaryl-CoA reductase: FK004_07645.
  D-Glyceraldehyde 3-phosphate + Pyruvate <=> 1-Deoxy-D-xylulose 5-phosphate. Pyruvate + D-Glyceraldehyde 3-phosphate <=> 1-Deoxy-D-xylulose 5-phosphate + CO2 (R05636, EC 2.2.1.7). Catalysed by 1-deoxy-D-xylulose-5-phosphate synthase: FK004_02280.
  trans,trans-Farnesyl diphosphate => di-trans,poly-cis-Undecaprenyl diphosphate. trans,trans-Farnesyl diphosphate + 8 Isopentenyl diphosphate <=> di-trans,poly-cis-Undecaprenyl diphosphate + 8 Diphosphate (R06447, EC 2.5.1.31). Catalysed by undecaprenyl diphosphate synthase: FK004_01570.
  trans,trans-Farnesyl diphosphate => all-trans-Octaprenyl diphosphate. trans,trans-Farnesyl diphosphate + 5 Isopentenyl diphosphate <=> all-trans-Octaprenyl diphosphate + 5 Diphosphate (R09248, EC 2.5.1.90). Catalysed by octaprenyl-diphosphate synthase: FK004_01240.

[Modules complete in this genome]
  C10-C20 isoprenoid biosynthesis, bacteria (M00364)
